NAD(+) biosynthesis in Haloferax sulfurifontis ATCC BAA-897

Class: Cofactor biosynthesis. Proteins placed by automatic annotation (unreviewed entries).

Sub-pathway: NAD(+) from deamido-NAD(+) (ammonia route)
Step 1 of 1: NAD(+) synthase (EC 6.3.1.5). Genes: nadE (C441_17259, M0HXN4)
  deamido-NAD(+) + NH4(+) + ATP = AMP + diphosphate + NAD(+) + H(+) [RHEA:21188]

Sub-pathway: NAD(+) from nicotinamide D-ribonucleotide
Step 1 of 1: nicotinamide-nucleotide adenylyltransferase (EC 2.7.7.1). Genes: C441_11218 (M0I7M3)
  beta-nicotinamide D-ribonucleotide + ATP + H(+) = diphosphate + NAD(+) [RHEA:21360]

Sub-pathway: quinolinate from L-kynurenine
Step 2 of 3: kynureninase (EC 3.7.1.3). Genes: C441_08095 (M0ID62)
  3-hydroxy-L-kynurenine + H2O = 3-hydroxyanthranilate + L-alanine + H(+) [RHEA:25143]
  L-kynurenine + H2O = anthranilate + L-alanine + H(+) [RHEA:16813]

Sub-pathway: quinolinate from iminoaspartate
Step 1 of 1: quinolinate synthase (EC 2.5.1.72). Genes: nadA (C441_12260, M0I2U8)
  iminosuccinate + dihydroxyacetone phosphate = quinolinate + phosphate + 2 H2O + H(+) [RHEA:25888]

Sub-pathway: nicotinate D-ribonucleotide from quinolinate
Step 1 of 1: nicotinate-nucleotide diphosphorylase (carboxylating) (EC 2.4.2.19). Genes: C441_12270 (M0I570)
  nicotinate beta-D-ribonucleotide + CO2 + diphosphate = quinolinate + 5-phospho-alpha-D-ribose 1-diphosphate + 2 H(+) [RHEA:12733]

Not placed at a step:
Other members. Genes: C441_12265 (M0I2Z7)
